# Porphyrin metabolism - Prodigiosinella confusarubida ATCC 39006
KEGG pathway serq00860
Organism: Prodigiosinella confusarubida ATCC 39006 (Prokaryotes > Bacteria > Enterobacteria > Prodigiosinella)
Genes are placed on KEGG's reference pathway by orthology. The organism may not use every step.
Class: Metabolism > Metabolism of cofactors and vitamins

Heme biosynthesis, plants and bacteria, glutamate => heme (module M00121, complete in this genome):
1) L-Glutamate => L-Glutamyl-tRNA(Glu). tRNA(Glu) + L-Glutamate + ATP <=> L-Glutamyl-tRNA(Glu) + Diphosphate + AMP (R05578, EC 6.1.1.17). Catalysed by glutamyl-tRNA synthetase: gltX (CWC46_08795).
2) L-Glutamyl-tRNA(Glu) => (S)-4-Amino-5-oxopentanoate. L-Glutamyl-tRNA(Glu) + NADPH + H+ <=> (S)-4-Amino-5-oxopentanoate + tRNA(Glu) + NADP+ (R04109, EC 1.2.1.70). Catalysed by glutamyl-tRNA reductase: CWC46_13320.
3) (S)-4-Amino-5-oxopentanoate => 5-Aminolevulinate. 5-Aminolevulinate <=> (S)-4-Amino-5-oxopentanoate (R02272, EC 5.4.3.8). Catalysed by glutamate-1-semialdehyde 2,1-aminomutase: hemL (CWC46_08660).
4) 5-Aminolevulinate => Porphobilinogen. 2 5-Aminolevulinate <=> Porphobilinogen + 2 H2O (R00036, EC 4.2.1.24). Catalysed by porphobilinogen synthase: CWC46_00990.
5) Porphobilinogen => Hydroxymethylbilane. 4 Porphobilinogen + H2O <=> Hydroxymethylbilane + 4 Ammonia (R00084, EC 2.5.1.61). Catalysed by hydroxymethylbilane synthase: CWC46_04065.
6) Hydroxymethylbilane => Uroporphyrinogen III. Hydroxymethylbilane <=> Uroporphyrinogen III + H2O (R03165, EC 4.2.1.75). Catalysed by uroporphyrinogen-III synthase: CWC46_04060.
7) Uroporphyrinogen III => Coproporphyrinogen III. Uroporphyrinogen III <=> Coproporphyrinogen III + 4 CO2 (R03197, EC 4.1.1.37). Catalysed by uroporphyrinogen decarboxylase: CWC46_02285.
8) Coproporphyrinogen III => Protoporphyrinogen IX. Coproporphyrinogen III + Oxygen <=> Protoporphyrinogen IX + 2 CO2 + 2 H2O (R03220, EC 1.3.3.3). Catalysed by coproporphyrinogen III oxidase: CWC46_21015. Alternatively: Coproporphyrinogen III + 2 S-Adenosyl-L-methionine <=> Protoporphyrinogen IX + 2 CO2 + 2 L-Methionine + 2 5'-Deoxyadenosine (R06895, EC 1.3.98.3). Catalysed by oxygen-independent coproporphyrinogen III oxidase: hemN (CWC46_02190).
9) Protoporphyrinogen IX => Protoporphyrin. Protoporphyrinogen IX + 3 Quinone <=> Protoporphyrin + 3 Hydroquinone (R09489, EC 1.3.5.3). Catalysed by menaquinone-dependent protoporphyrinogen oxidase: CWC46_00945.
10) Protoporphyrin => Heme. Protoporphyrin + Fe2+ <=> Heme + 2 H+ (R00310, EC 4.98.1.1). Catalysed by protoporphyrin/coproporphyrin ferrochelatase: CWC46_18790.

Siroheme biosynthesis, glutamyl-tRNA => siroheme (module M00846, complete in this genome):
1) L-Glutamyl-tRNA(Glu) => (S)-4-Amino-5-oxopentanoate. Reaction R04109 (CWC46_13320), as in step 2 of module M00121.
2) (S)-4-Amino-5-oxopentanoate => 5-Aminolevulinate. Reaction R02272 (hemL), as in step 3 of module M00121.
3) 5-Aminolevulinate => Porphobilinogen. Reaction R00036 (CWC46_00990), as in step 4 of module M00121.
4) Porphobilinogen => Hydroxymethylbilane. Reaction R00084 (CWC46_04065), as in step 5 of module M00121.
5) Hydroxymethylbilane => Uroporphyrinogen III. Reaction R03165 (CWC46_04060), as in step 6 of module M00121.
6) Uroporphyrinogen III => Precorrin 2. 2 S-Adenosyl-L-methionine + Uroporphyrinogen III <=> 2 S-Adenosyl-L-homocysteine + Precorrin 2 (R03194, EC 2.1.1.107). Catalysed by uroporphyrin-III C-methyltransferase / precorrin-2 dehydrogenase / sirohydrochlorin ferrochelatase: cobA (CWC46_22465), cobA (CWC46_07315); uroporphyrin-III C-methyltransferase: cobA (CWC46_19330); uroporphyrin-III C-methyltransferase: CWC46_04055.
7) Precorrin 2 => Sirohydrochlorin. Precorrin 2 + NAD+ <=> Sirohydrochlorin + NADH + H+ (R03947, EC 1.3.1.76). Catalysed by uroporphyrin-III C-methyltransferase / precorrin-2 dehydrogenase / sirohydrochlorin ferrochelatase: cobA.
8) Sirohydrochlorin => Siroheme. Siroheme + 2 H+ <=> Fe2+ + Sirohydrochlorin (R02864, EC 4.99.1.4). Catalysed by uroporphyrin-III C-methyltransferase / precorrin-2 dehydrogenase / sirohydrochlorin ferrochelatase: cobA.

Further reactions:
  Cob(II)yrinate a,c diamide => Adenosyl cobyrinate a,c diamide. 2 ATP + 2 Cob(II)yrinate a,c diamide + [Reduced NADPH---hemoprotein reductase] <=> 2 Triphosphate + 2 Adenosyl cobyrinate a,c diamide + [Oxidized NADPH---hemoprotein reductase] (R12184, EC 2.5.1.17). Catalysed by cob(I)alamin adenosyltransferase: cobO (CWC46_13820).
  Coproporphyrin III => Fe-coproporphyrin III. Fe-coproporphyrin III + 2 H+ <=> Coproporphyrin III + Fe2+ (R11329, EC 4.99.1.9). Catalysed by protoporphyrin/coproporphyrin ferrochelatase: CWC46_18790.
  Cob(I)yrinate a,c diamide => Adenosyl cobyrinate a,c diamide. Cob(I)yrinate a,c diamide + ATP <=> Adenosyl cobyrinate a,c diamide + Triphosphate (R05220, EC 2.5.1.17). Catalysed by cob(I)alamin adenosyltransferase: cobO.
  Uroporphyrinogen I => Coproporphyrinogen I. Uroporphyrinogen I <=> Coproporphyrinogen I + 4 CO2 (R04972, EC 4.1.1.37). Catalysed by uroporphyrinogen decarboxylase: CWC46_02285.
  Heme => Heme O. Heme + H2O + trans,trans-Farnesyl diphosphate <=> Heme O + Diphosphate (R07411, EC 2.5.1.141). Catalysed by heme o synthase: CWC46_19000.
  Cob(I)alamin => Cobamide coenzyme. ATP + Cob(I)alamin <=> Triphosphate + Cobamide coenzyme (R01492, EC 2.5.1.17). Catalysed by cob(I)alamin adenosyltransferase: cobO.
  Cobinamide => Adenosyl cobinamide. ATP + Cobinamide <=> Triphosphate + Adenosyl cobinamide (R07268, EC 2.5.1.17). Catalysed by cob(I)alamin adenosyltransferase: cobO.

Modules complete in this genome:
  Heme biosynthesis, plants and bacteria, glutamate => heme (M00121)
  Siroheme biosynthesis, glutamyl-tRNA => siroheme (M00846)
